# Protein translocation > chloroplast > inner envelope TIC translocation system > TIC-20 complex > component Tic20-I/IV

Organism: Lactuca sativa
Source: MapMan bin assignment (PLAZA 5.0)

Genes assigned to this bin (1):
- Lsat_1_v5_gn_8_2181

Identifier: 23.1.3.1.1
Parent bin: Protein translocation > chloroplast > inner envelope TIC translocation system > TIC-20 complex
